One subsystem of 1816693.3 (emmamglass/ProbioticsAndWomensHealth), a genome-scale metabolic model of Bacillus massiliglaciei: 12 reactions and 16 genes.
The model file names no subsystems; reactions are grouped by the subsystem or pathway that their identifiers have in BiGG, VMH, KEGG or MetaCyc, so a group may be only a fragment of its pathway.
Gene identifiers with a prefix, such as bmur:ABE28_000205, appear to be sequence matches in KEGG and can belong to other species.

1. Cdp-Me Kinase, EC 2.7.1.148
   4--cytidine5-diphospho-2-C-methyl-D-erythritol + ATP ⇌ 2-phospho-4--cytidine5-diphospho-2-C-methyl-D-erythritol + ADP + H+  (cytosol)
   Genes: bmur:ABE28_000205

2. (E)-4-hydroxy-3-methylbut-2-en-1-yl-diphosphate:oxidized ferredoxin, EC 1.17.7.1
   2-C-methyl-D-erythritol2-4-cyclodiphosphate + 2 H+ + 2 Reducedferredoxin ⇌ 1-Hydroxy-2-methyl-2-butenyl 4-diphosphate + H2O + 2 Oxidizedferredoxin  (cytosol)
   Genes: azz:DEW08_08080 or pbut:DTO10_03355

3. (E)-4-hydroxy-3-methylbut-2-en-1-yl diphosphate reductase, EC 1.17.1.2
   NADH + H+ + 1-Hydroxy-2-methyl-2-butenyl 4-diphosphate → H2O + NAD + DMAPP  (cytosol)
   Genes: sth:STH1670 or bsj:UP17_16610 or piv:NCTC13079_00754 or asf:SFBM_0636

4. Isopentenylpyrophosphate Isomerase, EC 5.3.3.2
   Isopentenyldiphosphate ⇌ DMAPP  (cytosol)
   Genes: cbat:M666_17890 or ment:CS528_02650

5. (2E,6E)-farnesyl diphosphate synthetase, EC 2.5.1.1
   Isopentenyldiphosphate + DMAPP → PPi + H+ + Geranyldiphosphate  (cytosol)
   Genes: bsj:UP17_16075

6. (2E,6E)-farnesyl diphosphate synthase, EC 2.5.1.10
   Geranyldiphosphate + Isopentenyldiphosphate → PPi + H+ + Farnesyldiphosphate  (cytosol)
   Genes: bsj:UP17_16075

7. Trans,Trans-Farnesyl-Diphosphate:Isopentenyl-Diphosphate Farnesyltranstransferase, EC 2.5.1.29
   Isopentenyldiphosphate + Farnesyldiphosphate → PPi + H+ + Geranylgeranyl diphosphate  (cytosol)
   Genes: bsj:UP17_16075

8. Heppp Synthase, EC 2.5.1.30
   4 Isopentenyldiphosphate + Farnesyldiphosphate → all-trans-Heptaprenyl diphosphate + 4 PPi + 4 H+  (cytosol)
   Genes: pbut:DTO10_02320 or bmur:ABE28_014270

9. (E)-4-hydroxy-3-methylbut-2-en-1-yl diphosphate reductase, EC 1.17.1.2
   NADPH + H+ + 1-Hydroxy-2-methyl-2-butenyl 4-diphosphate → H2O + NADP + Isopentenyldiphosphate  (cytosol)
   Genes: sth:STH1670 or bsj:UP17_16610 or piv:NCTC13079_00754 or asf:SFBM_0636

10. Di-Trans,Poly-Cis-Decaprenyl-Diphosphate:Isopentenyl-Diphosphate, EC 2.5.1.31
   trans,trans,cis-Geranylgeranyl diphosphate + 7 Isopentenyldiphosphate → 7 PPi + 7 H+ + Bactoprenyl diphosphate  (cytosol)
   Genes: pasa:BAOM_1694

11. 2-C-methyl-D-erythritol 2,4-cyclodiphosphate synthase, EC 4.6.1.12
   CMP + 2-C-methyl-D-erythritol2-4-cyclodiphosphate → 2-phospho-4--cytidine5-diphospho-2-C-methyl-D-erythritol  (cytosol)
   Genes: pasa:BAOM_0112

12. 1-Deoxy-D-xylulose-5-phosphate isomeroreductase, EC 1.1.1.267
   2-C-methyl-D-erythritol4-phosphate + NADP ⇌ 1-deoxy-D-xylulose5-phosphate + NADPH + H+  (cytosol)
   Genes: pbut:DTO10_20765 or psim:KR76_10670

Subsystem: Terpenoid backbone biosynthesis